# Starch and sucrose metabolism - Candidatus Nitrospira kreftii
KEGG pathway nkf00500
Organism: Candidatus Nitrospira kreftii (Prokaryotes > Bacteria > Nitrospirota > Nitrospira)
Projected from a reference pathway through KEGG orthologs, so not all of it need apply to this organism.
Class: Metabolism > Carbohydrate metabolism

Trehalose biosynthesis, D-glucose-1P => trehalose (module M00565, complete in this genome):
1) D-Glucose 1-phosphate => ADP-glucose. ATP + D-Glucose 1-phosphate <=> Diphosphate + ADP-glucose (R00948, EC 2.7.7.27). Catalysed by glucose-1-phosphate adenylyltransferase: Nkreftii_001613, Nkreftii_002987.
2) ADP-glucose => Amylose. ADP-glucose + Amylose <=> ADP + Amylose (R02421, EC 2.4.1.21). Catalysed by starch synthase: Nkreftii_001363.
3) Amylose <=> Starch (R02110, EC 2.4.1.18). Catalysed by 1,4-alpha-glucan branching enzyme: Nkreftii_003001.
4) Starch => Maltodextrin. Starch + n H2O <=> (n+1) Maltodextrin (R11261, EC 3.2.1.68). Catalysed by isoamylase: Nkreftii_003006.
5) Maltodextrin <=> 1-alpha-D-[(1->4)-alpha-D-Glucosyl](n-1)-alpha-D-glucopyranoside (R01824, EC 5.4.99.15). Catalysed by (1->4)-alpha-D-glucan 1-alpha-D-glucosylmutase: Nkreftii_002985.
6) 1-alpha-D-[(1->4)-alpha-D-Glucosyl](n-1)-alpha-D-glucopyranoside => alpha,alpha-Trehalose. 1-alpha-D-[(1->4)-alpha-D-Glucosyl](n-1)-alpha-D-glucopyranoside + H2O <=> alpha,alpha-Trehalose + Maltodextrin (R11256, EC 3.2.1.141). Catalysed by maltooligosyltrehalose trehalohydrolase: Nkreftii_003005.

Glycogen degradation, glycogen => glucose-6P (module M00855, partly present):
1) Starch => D-Glucose 1-phosphate. Starch + Orthophosphate <=> Amylose + D-Glucose 1-phosphate (R02111, EC 2.4.1.1). Catalysed by glycogen phosphorylase: Nkreftii_000112, Nkreftii_000848; 4-alpha-glucanotransferase: Nkreftii_001460.
2) D-Glucose 1-phosphate <=> D-Glucose 6-phosphate (R08639, EC 5.4.2.2). Catalysed by phosphoglucomutase: Nkreftii_001538; phosphomannomutase / phosphoglucomutase: Nkreftii_001253.

Further reactions:
  D-Glucose 1-phosphate => UDP-glucose. UTP + D-Glucose 1-phosphate <=> Diphosphate + UDP-glucose (R00289, EC 2.7.7.9). Catalysed by UTP--glucose-1-phosphate uridylyltransferase: Nkreftii_001195.
  D-Glucose 1-phosphate => CDP-glucose. CTP + D-Glucose 1-phosphate <=> Diphosphate + CDP-glucose (R00956, EC 2.7.7.33). Catalysed by glucose-1-phosphate cytidylyltransferase: Nkreftii_001368.
  D-Glucose => D-Glucose 6-phosphate. ATP + D-Glucose <=> ADP + D-Glucose 6-phosphate (R00299, EC 2.7.1.2). Catalysed by glucokinase: Nkreftii_004006.
  D-Glucose + ADP-glucose => alpha,alpha-Trehalose. ADP-glucose + D-Glucose <=> alpha,alpha-Trehalose + ADP (R08946, EC 2.4.1.245). Catalysed by trehalose synthase: Nkreftii_002979, Nkreftii_003019.
  D-Glucose + UDP-glucose => alpha,alpha-Trehalose. UDP-glucose + D-Glucose <=> alpha,alpha-Trehalose + UDP (R11306, EC 2.4.1.245). Catalysed by trehalose synthase: Nkreftii_002979, Nkreftii_003019.
  D-Glucose 6-phosphate <=> D-Fructose 6-phosphate (R00771, EC 5.3.1.9). Catalysed by glucose-6-phosphate isomerase: Nkreftii_004008.
  UDP-glucose + D-Glucose 6-phosphate => alpha,alpha'-Trehalose 6-phosphate. UDP-glucose + alpha-D-Glucose 6-phosphate <=> UDP + alpha,alpha'-Trehalose 6-phosphate (R02737, EC 2.4.1.15). Catalysed by trehalose 6-phosphate synthase: Nkreftii_000693.
  alpha,alpha'-Trehalose 6-phosphate => alpha,alpha-Trehalose. alpha,alpha'-Trehalose 6-phosphate + H2O <=> alpha,alpha-Trehalose + Orthophosphate (R02778, EC 3.1.3.12). Catalysed by trehalose 6-phosphate phosphatase: Nkreftii_000694.
  alpha-Maltose 1-phosphate => Amylose. alpha-Maltose 1-phosphate + Amylose(n) <=> Orthophosphate + Amylose(n+2) (R09994, EC 2.4.99.16). Catalysed by starch synthase (maltosyl-transferring): Nkreftii_002984.
  Starch <=> Dextrin + Maltose (R02112, EC 3.2.1.1). Catalysed by maltose alpha-D-glucosyltransferase / alpha-amylase: Nkreftii_002980.
  Maltose <=> alpha,alpha-Trehalose (R01557, EC 5.4.99.16). Catalysed by maltose alpha-D-glucosyltransferase / alpha-amylase: Nkreftii_002980.
  Maltose => D-Glucose + Amylose. Amylose + n D-Glucose <=> n Maltose (R05196, EC 2.4.1.25). Catalysed by 4-alpha-glucanotransferase: Nkreftii_001460.
  Maltodextrin => Maltose. Maltodextrin + H2O <=> Maltose (R11262, EC 3.2.1.1). Catalysed by maltose alpha-D-glucosyltransferase / alpha-amylase: Nkreftii_002980.
  UDP-glucose => Cellulose. UDP-glucose + Cellulose <=> UDP + Cellulose (R02889, EC 2.4.1.12). Catalysed by cellulose synthase (UDP-forming): Nkreftii_003905.

Compounds on the reference map, across all species:
UDP-glucose; D-Glucose; D-Fructose 6-phosphate; Sucrose; D-Glucose 6-phosphate; D-Fructose; D-Glucose 1-phosphate; Cellobiose; Maltose; Isomaltose; Starch; Dextran; GDP-glucose; ADP-glucose; CDP-glucose; beta-D-Glucose 1-phosphate; alpha,alpha'-Trehalose 6-phosphate; Amylose; Dextrin; Cellulose; beta-D-Glucoside; 1,3-beta-D-Glucan; Cyclomaltodextrin; alpha,alpha-Trehalose; alpha-D-Glucose 1,6-bisphosphate; Levanbiose; Cellodextrin; Maltodextrin; Sucrose 6'-phosphate; Maltose 6'-phosphate; (2,1-beta-D-Fructosyl)n; 6-Phospho-beta-D-glucosyl-(1,4)-D-glucose; 3-Ketosucrose; Levan; 1-alpha-D-[(1->4)-alpha-D-Glucosyl](n-1)-alpha-D-glucopyranoside; Sucrose 6-phosphate; alpha-Maltose 1-phosphate

Modules complete in this genome:
  Trehalose biosynthesis, D-glucose-1P => trehalose (M00565)
  Glycogen biosynthesis, glucose-1P => glycogen/starch (M00854)

Related pathways:
  Glycolysis / Gluconeogenesis; Amino sugar and nucleotide sugar metabolism
